MapMan bin: Protein biosynthesis > ribosome biogenesis > large ribosomal subunit (LSU) > LSU proteome > component RPL23
Species: Selaginella moellendorffii
Database: MapMan bin assignment (PLAZA 5.0)
Identifier: 17.1.2.1.23
Parent bin: Protein biosynthesis > ribosome biogenesis > large ribosomal subunit (LSU) > LSU proteome

Genes assigned to this bin (1):
- SMO361G0288
